Organism: Parabacteroides goldsteinii dnLKV18
Category: Metabolite Pathway / Metabolic
Propagated by homology from SMP0002040

Summary:
Uracil is a pyrimidine nucleobase found in RNA, and can be used as a source of nitrogen for E. coli. There are at least three pathways through which uracil is degraded. This one begins with uracil, which originates from purine degradation. The putative monooxygenase enzyme rutA catalyzes the breakdown of uracil into peroxyaminoacrylate, using FMNH2 as a cofactor. Peroxyaminoacrylate is then broken down into both carbamic acid and 3-aminoacrylate following the addition of a water molecule by the putative isochorismatase family protein rutB. Carbamic acid can then spontaneously, with the addition of a hydrogen ion, split into an ammonium ion and a molecule of carbon dioxide. 3-aminoacrylate, on the other hand, is catalyzed by the UPF0076 protein rutC to form 2-aminoacrylic acid. This compound enters into a reaction catalyzed by protein rutD, which adds a water molecule and hydrogen ion and forms malonic semialdehyde with ammonium being a byproduct. Finally, the putative NADH dehydrogenase/NAD(P)H nitroreductase rutE complex converts malonic semialdehyde into hydroxypropionic acid, which is then used to form other necessary chemicals. The ammonium ions produced will be the important source of nitrogen for the bacteria.

Proteins:
Aminopeptidase; Gluconate 5-dehydrogenase; ABC transporter; Uncharacterized protein

Genes in the diagram:
C803_05090, C803_05582, C803_03950, C803_01160, C803_01370, C803_02534

Compounds and other labels in the diagram:
2-Aminoacrylic acid; 3-Aminoacrylate; ABC Transporter; Ammonium; an unknown oxidized electron acceptor; an unknown reduced electron acceptor; Carbamic acid; Carbon dioxide; Flavin Mononucleotide; FMNH2; Hydrogen Ion; Hydroxypropionic acid; Malonic semialdehyde; NADP; NADPH; Oxygen; Peroxyaminoacrylate; Protein; Uracil; Water

Pathway: Uracil Degradation III (SMP0469314, PW489104)